Citric Acid Cycle in Chryseobacterium formosense LMG 24722
Subsystem of EMBL GEMs Chryseobacterium formosense LMG 24722, a genome-scale metabolic model of Chryseobacterium formosense LMG 24722. It holds 14 reactions and 16 genes.
The model file names no subsystems; reactions are grouped by the subsystem or pathway that their identifiers have in BiGG, VMH, KEGG or MetaCyc, so a group may be only a fragment of its pathway.

1. Oxoglutarate dehydrogenase (dihydrolipoamide S-succinyltransferase) (AKGDb), EC 2.3.1.61
   CoA + S Succinyldihydrolipoamide → Succinyl-CoA + Dihydrolipoamide  (cytosol)
   Genes: WP_034675784.1 or WP_034675802.1

2. Succinyl-CoA synthetase (ADP-forming) (SUCOAS), EC 6.2.1.5
   ATP + CoA + Succinate ⇌ ADP + Phosphate + Succinyl-CoA  (cytosol)
   Genes: WP_034672993.1 and WP_034674564.1

3. Fumarate reductase (FRD3), EC 1.3.99.1
   2-Demethylmenaquinol 8 + Fumarate → 2-Demethylmenaquinone 8 + Succinate  (cytosol)

4. Fumarase (FUM), EC 4.2.1.2
   Fumarate + H2O ⇌ L-Malate  (cytosol)
   Genes: WP_034677794.1 or WP_034677795.1

5. Malate dehydrogenase (MDH), EC 1.1.1.37
   L-Malate + NAD+ ⇌ H+ + NADH + Oxaloacetate  (cytosol)
   Genes: WP_034674621.1 or WP_034678535.1

6. Citrate synthase (CS), EC 2.3.3.3
   Acetyl-CoA + H2O + Oxaloacetate → Citrate + CoA + H+  (cytosol)
   Genes: WP_034678046.1

7. Aconitase (ACONT), EC 4.2.1.3
   Citrate ⇌ Isocitrate  (cytosol)
   Genes: WP_034672680.1 or WP_034672683.1

8. Aconitase (half-reaction B, Isocitrate hydro-lyase) (ACONTb), EC 4.2.1.3
   Cis-Aconitate + H2O ⇌ Isocitrate  (cytosol)
   Genes: WP_034672680.1

9. Isocitrate dehydrogenase (NADP) (ICDHyr), EC 1.1.1.42
   Isocitrate + NADP+ ⇌ 2-Oxoglutarate + CO2 + NADPH  (cytosol)
   Genes: WP_034678476.1

10. 2-Oxogluterate dehydrogenase (AKGDH), EC 2.3.1.61
   2-Oxoglutarate + CoA + NAD+ → CO2 + NADH + Succinyl-CoA  (cytosol)
   Genes: WP_034675685.1 and WP_034675783.1 and WP_034675784.1

11. 2 oxoglutarate decarboxylase (OXGDC), EC 4.1.1.71
   2-Oxoglutarate + H+ → CO2 + Succinic semialdehyde  (cytosol)
   Genes: WP_034677587.1

12. Aconitase (half-reaction A, Citrate hydro-lyase) (ACONTa), EC 4.2.1.3
   Citrate ⇌ Cis-Aconitate + H2O  (cytosol)
   Genes: WP_034672680.1

13. Malate dehydrogenase (ubiquinone 8 as acceptor) (MDH2)
   L-Malate + Ubiquinone-8 → Oxaloacetate + Ubiquinol-8  (cytosol)
   Genes: WP_051882607.1

14. Malate dehydrogenase (menaquinone 8 as acceptor) (MDH3)
   L-Malate + Menaquinone 8 → Menaquinol 8 + Oxaloacetate  (cytosol)
   Genes: WP_051882607.1